Benzoate degradation - Clavibacter phaseoli
KEGG pathway cpha00362
Organism: Clavibacter phaseoli (Prokaryotes > Bacteria > Actinomycetota > Clavibacter)
Genes are placed on KEGG's reference pathway by orthology. The organism may not use every step.
Class: Metabolism > Xenobiotics biodegradation and metabolism

[Reactions]
  Catechol => 2-Hydroxymuconate semialdehyde. Catechol + Oxygen <=> 2-Hydroxymuconate semialdehyde (R00816, EC 1.13.11.2). Catalysed by catechol 2,3-dioxygenase: FGI33_04615.
  3-Oxoadipyl-CoA => Succinyl-CoA + Acetyl-CoA. Succinyl-CoA + Acetyl-CoA <=> CoA + 3-Oxoadipyl-CoA (R00829, EC 2.3.1.16). Catalysed by acetyl-CoA acyltransferase: FGI33_04840.
  2-Carboxy-2,5-dihydro-5-oxofuran-2-acetate <=> 2-Oxo-2,3-dihydrofuran-5-acetate. 2-Carboxy-2,5-dihydro-5-oxofuran-2-acetate <=> 2-Oxo-2,3-dihydrofuran-5-acetate + CO2 (R03470, EC 4.1.1.44). Catalysed by 4-carboxymuconolactone decarboxylase: FGI33_09450.
  3-Oxopimeloyl-CoA => Glutaryl-CoA. 3-Oxopimeloyl-CoA + CoA <=> Glutaryl-CoA + Acetyl-CoA (R05586, EC 2.3.1.16). Catalysed by acetyl-CoA acyltransferase: FGI33_04840.
  Glutaryl-CoA => Crotonoyl-CoA. Glutaryl-CoA + Electron-transferring flavoprotein <=> Crotonoyl-CoA + Reduced electron-transferring flavoprotein + CO2 (R02488, EC 1.3.8.6). Catalysed by glutaryl-CoA dehydrogenase: FGI33_08165.
  (S)-3-Hydroxybutanoyl-CoA => Acetoacetyl-CoA. (S)-3-Hydroxybutanoyl-CoA + NADP+ <=> Acetoacetyl-CoA + NADPH + H+ (R01976, EC 1.1.1.157). Catalysed by 3-hydroxybutyryl-CoA dehydrogenase: FGI33_09465, FGI33_12410.
  Acetoacetyl-CoA => Acetyl-CoA. 2 Acetyl-CoA <=> CoA + Acetoacetyl-CoA (R00238, EC 2.3.1.16). Catalysed by acetyl-CoA acyltransferase: FGI33_04840.
  3-Sulfocatechol => 2-Hydroxymuconate. 3-Sulfocatechol + Oxygen + H2O <=> 2-Hydroxymuconate + Sulfite (R07795, EC 1.13.11.2). Catalysed by catechol 2,3-dioxygenase: FGI33_04615.
